A KEGG organism pathway
Organism: Stenotrophomonas pavanii (Prokaryotes > Bacteria > other Gammaproteobacteria > Stenotrophomonas)
Projected from a reference pathway through KEGG orthologs, so not all of it need apply to this organism.
Only part of this genome's gene assignments is listed here.

Reactions:
* sn-Glycerol 3-phosphate => 1-Acyl-sn-glycerol 3-phosphate. sn-Glycerol 3-phosphate + Acyl-CoA <=> 1-Acyl-sn-glycerol 3-phosphate + CoA (R00851, EC 2.3.1.15). Catalysed by glycerol-3-phosphate O-acyltransferase: plsB (STNY_R00700).
* Glycerol => sn-Glycerol 3-phosphate. ATP + Glycerol <=> ADP + sn-Glycerol 3-phosphate (R00847, EC 2.7.1.30). Catalysed by glycerol kinase: glpK (STNY_R37400).
* 1,2-Diacyl-sn-glycerol => Phosphatidate. ATP + 1,2-Diacyl-sn-glycerol <=> ADP + Phosphatidate (R02240, EC 2.7.1.107). Catalysed by diacylglycerol kinase (ATP): STNY_R24630.
* D-Glycerate => 3-Phospho-D-glycerate. ATP + D-Glycerate <=> ADP + 3-Phospho-D-glycerate (R01514, EC 2.7.1.31). Catalysed by D-glycerate 3-kinase: STNY_R32060.
* Glycerol <=> D-Glyceraldehyde. Glycerol + NADP+ <=> D-Glyceraldehyde + NADPH + H+ (R01041, EC 1.1.1.2). Catalysed by alcohol dehydrogenase (NADP+): STNY_R36060.

Name of this pathway: Glycerolipid metabolism - Stenotrophomonas pavanii
KEGG pathway spaq00561
Class: Metabolism > Lipid metabolism
